MapMan bin: Protein biosynthesis > ribosome biogenesis > large ribosomal subunit (LSU) > LSU processome > pre-60S ribosomal subunit nuclear assembly > assembly factor (RID3)
Species: Marchantia polymorpha
Database: MapMan bin assignment (PLAZA 5.0)
Identifier: 17.1.2.2.1.13
Parent bin: Protein biosynthesis > ribosome biogenesis > large ribosomal subunit (LSU) > LSU processome > pre-60S ribosomal subunit nuclear assembly

Genes assigned to this bin (1):
- Mapoly0003s0009
